Organism: Amborella trichopoda
Source: MapMan bin assignment (PLAZA 5.0)

Genes assigned to this bin (2):
- ATR0829G050
- ATR0829G208

MapMan bin: Redox homeostasis > tocopherol biosynthesis > gamma-tocopherol methyltransferase (VTE4/TMT)
Identifier: 10.6.6
Parent bin: Redox homeostasis > tocopherol biosynthesis
